EIF5A2
Organism: Homo sapiens
Evidence: text mining, prediction, high-throughput screens or automatic expansion of pathway diagrams; not curated as such by hand
Identifier: Q9GZV4
Protein name: Eukaryotic translation initiation factor 5A-2

Text-mined or predicted regulation:
1. E2F4 (Transcription factor E2F4) regulates transcription of EIF5A2 [HTRIdb, PAZAR, DoRothEA confidence D; PMID 17531812]
2. Transcription factors without a cited paper, each regulates transcription of EIF5A2: CEBPA, FOS, MITF [PAZAR, DoRothEA confidence D]; MAX, USF1 [ENCODE-proximal]